A KEGG organism pathway
Organism: Rodentibacter abscessus (Prokaryotes > Bacteria > other Gammaproteobacteria > Rodentibacter)
Genes are placed on KEGG's reference pathway by orthology. The organism may not use every step.
Only part of this genome's gene assignments is listed here.

## Reaction sequence 1
1. 3-Phospho-D-glycerate => 3-Phosphonooxypyruvate. 3-Phospho-D-glycerate + NAD+ <=> 3-Phosphonooxypyruvate + NADH + H+ (R01513, EC 1.1.1.95). Catalysed by D-3-phosphoglycerate dehydrogenase / 2-oxoglutarate reductase: serA (THUN1654_13700).
2. 3-Phosphonooxypyruvate => O-Phospho-L-serine. O-Phospho-L-serine + 2-Oxoglutarate <=> 3-Phosphonooxypyruvate + L-Glutamate (R04173, EC 2.6.1.52). Catalysed by phosphoserine aminotransferase: serC (THUN1654_08360).
3. O-Phospho-L-serine => L-Serine. O-Phospho-L-serine + H2O <=> L-Serine + Orthophosphate (R00582, EC 3.1.3.3). Catalysed by phosphoserine phosphatase: serB (THUN1654_11520).

## Reaction sequence 2 (genes listed for only part of it)
1. Formaldehyde => Glycerone. Reaction R01440.
2. Glycerone => Glycerone phosphate. Reaction R01011.
3. Glycerone phosphate <=> D-Fructose 1,6-bisphosphate. D-Fructose 1,6-bisphosphate <=> Glycerone phosphate + D-Glyceraldehyde 3-phosphate (R01068, EC 4.1.2.13). Catalysed by fructose-bisphosphate aldolase, class II: fbaA (THUN1654_10970).
4. D-Fructose 1,6-bisphosphate => D-Fructose 6-phosphate. D-Fructose 1,6-bisphosphate + H2O <=> D-Fructose 6-phosphate + Orthophosphate (R00762, EC 3.1.3.11). Catalysed by fructose-1,6-bisphosphatase II: glpX (THUN1654_15520); fructose-1,6-bisphosphatase I: fbp (THUN1654_03720).

## Further reactions
2-Phospho-D-glycerate <=> Phosphoenolpyruvate. 2-Phospho-D-glycerate <=> Phosphoenolpyruvate + H2O (R00658, EC 4.2.1.11). Catalysed by enolase 1/2/3: eno (THUN1654_11060).
Phosphoenolpyruvate => Oxaloacetate. Orthophosphate + Oxaloacetate <=> H2O + Phosphoenolpyruvate + CO2 (R00345, EC 4.1.1.31). Catalysed by phosphoenolpyruvate carboxylase: ppc (THUN1654_07580).
Oxaloacetate => (S)-Malate. (S)-Malate + NAD+ <=> Oxaloacetate + NADH + H+ (R00342, EC 1.1.1.37). Catalysed by malate dehydrogenase: mdh (THUN1654_06310).
Acetyl phosphate <=> Acetyl-CoA. Acetyl-CoA + Orthophosphate <=> CoA + Acetyl phosphate (R00230, EC 2.3.1.8). Catalysed by phosphate acetyltransferase: pta (THUN1654_09100).
(2R)-3-Sulfolactate => 3-Sulfopyruvate. (2R)-3-Sulfolactate + NAD+ <=> 3-Sulfopyruvate + NADH + H+ (R07136, EC 1.1.1.37). Catalysed by malate dehydrogenase: mdh.
D-Fructose 6-phosphate => D-Fructose 1,6-bisphosphate. ATP + D-Fructose 6-phosphate <=> ADP + D-Fructose 1,6-bisphosphate (R00756, EC 2.7.1.11). Catalysed by 6-phosphofructokinase 1: pfkA (THUN1654_12620).
2-Phospho-D-glycerate <=> 3-Phospho-D-glycerate (R01518, EC 5.4.2.11). Catalysed by 2,3-bisphosphoglycerate-dependent phosphoglycerate mutase: THUN1654_19380.
Formate => CO2. Formate + NAD+ <=> H+ + CO2 + NADH (R00519, EC 1.17.1.9). Catalysed by formate dehydrogenase major subunit: fdnG (THUN1654_02760); formate dehydrogenase iron-sulfur subunit: fdxH (THUN1654_02750).
Trimethylamine N-oxide => Trimethylamine. Trimethylamine + 2 Ferricytochrome c + H2O <=> Trimethylamine N-oxide + 2 Ferrocytochrome c + 2 H+ (R02560, EC 1.7.2.3). Catalysed by trimethylamine-N-oxide reductase (cytochrome c): torA (THUN1654_00540).

## Other genes on the map
THUN1654_00530: NapC/NirT family cytochrome c [K07821]

The pathway described above: Methane metabolism - Rodentibacter abscessus
KEGG pathway rabs00680
Class: Metabolism > Energy metabolism

Methane is metabolized principally by methanotrophs and methanogens in the global carbon cycle. Methanotrophs consume methane as the only source of carbon, while methanogens produce methane as a metabolic byproduct. Methylotrophs, which are microorganisms that can obtain energy for growth by oxidizing one-carbon compounds, such as methanol and methane, are situated between methanotrophs and methanogens. Methanogens can obtain energy for growth by converting a limited number of substrates to methane under anaerobic conditions. Three types of methanogenic pathways are known: CO2 to methane, methanol to methane, and acetate to methane. Methanogens use 2-mercaptoethanesulfonate (CoM; coenzyme M) as the terminal methyl carrier in methanogenesis and have four enzymes for CoM biosynthesis. Coenzyme B-Coenzyme M heterodisulfide reductase (Hdr), requiring for the final reaction steps of methanogenic pathway, is divided into two types: cytoplasmic HdrABC in most methanogens and membrane-bound HdrED in Methanosarcina species. In methanotrophs and methyltrophs methane is oxidized to form formaldehyde, which is at the diverging point for further oxidation to CO2 for energy source and assimilation for biosynthesis. There are three pathways that convert formaldehyde to C2 or C3 compounds: serine pathway, ribulose monophosphate pathway, and xylulose monophosphate pathway. The first two pathways are found in prokaryotes and the third is found in yeast. As a special case of methylotrophs, various amines can be used as carbon sources in trimethylamine metabolism.

## Modules complete in this genome
Serine biosynthesis, glycerate-3P => serine (M00020)
